One subsystem of EMBL GEMs Azospirillum halopraeferens DSM 3675, a genome-scale metabolic model of Azospirillum halopraeferens DSM 3675: 7 reactions and 1 gene.
The model file names no subsystems; reactions are grouped by the subsystem or pathway that their identifiers have in BiGG, VMH, KEGG or MetaCyc, so a group may be only a fragment of its pathway.

reaction | equation | compartment | EC | gene rule | PMID
FMN dependent monooxygenase  ethanesulfonate | O2 + Ethanesulfonate + Flavin mononucleotide reduced => Acetaldehyde + FMN + H+ + H2O + Sulfite | cytosol | - | WP_051340508.1 | -
FmnRD dependent monooxygenase  methanesulfonate | Methanesulfonate + O2 + Flavin mononucleotide reduced => Formaldehyde + FMN + H+ + H2O + Sulfite | cytosol | - | WP_051340508.1 | -
FMN dependent monooxygenase  butanesulfonate | O2 + Butanesulfonate + Flavin mononucleotide reduced => Butanal + FMN + H+ + H2O + Sulfite | cytosol | - | WP_051340508.1 | -
FMN dependent monooxygenase  hexanesulfonate | O2 + Flavin mononucleotide reduced + Hexanesulfonate => FMN + H+ + H2O + Sulfite + Hexanal | cytosol | - | WP_051340508.1 | -
FMN dependent monooxygenase  taurine | O2 + Taurine + Flavin mononucleotide reduced => FMN + H+ + H2O + Sulfite + Aminoacetaldehyde | cytosol | - | WP_051340508.1 | -
FMN dependent monooxygenase  sulfoacetate | O2 + Flavin mononucleotide reduced + Sulfoacetate => FMN + Glyoxylate + H+ + H2O + Sulfite | cytosol | - | WP_051340508.1 | -
FMN dependent monooxygenase  isethionate | O2 + Flavin mononucleotide reduced + Isethionate => FMN + Glycolaldehyde + H+ + H2O + Sulfite | cytosol | - | WP_051340508.1 | -

Subsystem: Phosphate and sulfur